# Sphingolipid metabolism - Aquila chrysaetos chrysaetos (golden eagle)
KEGG pathway achc00600
Organism: Aquila chrysaetos chrysaetos (golden eagle) (Eukaryotes > Animals > Birds > Accipitriformes)
Genes are placed on KEGG's reference pathway by orthology. The organism may not use every step.
Class: Metabolism > Lipid metabolism

[Sphingosine biosynthesis (module M00099, complete in this genome)]
1) Palmitoyl-CoA => 3-Dehydrosphinganine. Palmitoyl-CoA + L-Serine <=> 3-Dehydrosphinganine + CoA + CO2 (R01281, EC 2.3.1.50). Catalysed by serine palmitoyltransferase: SPTLC2 (115333928), SPTLC1 (115337372), SPTLC3 (115345111).
2) 3-Dehydrosphinganine => Sphinganine. Sphinganine + NADP+ <=> 3-Dehydrosphinganine + NADPH + H+ (R02978, EC 1.1.1.102). Catalysed by 3-dehydrosphinganine reductase: KDSR (115352984).
3) Sphinganine => Dihydroceramide. Acyl-CoA + Sphinganine <=> CoA + Dihydroceramide (R06517, EC 2.3.1.291, 2.3.1.297, 2.3.1.298, 2.3.1.299). Catalysed by sphingoid base N-stearoyltransferase: CERS1 (115349598); sphingoid base N-palmitoyltransferase: CERS6 (115343159), CERS5 (115350995); very-long-chain ceramide synthase: CERS2 (115345550), 115349332; very-long-chain ceramide synthase / ultra-long-chain ceramide synthase: CERS3 (115341326).
4) Dihydroceramide => N-Acylsphingosine. Dihydroceramide + 2 Ferrocytochrome b5 + Oxygen + 2 H+ <=> N-Acylsphingosine + 2 Ferricytochrome b5 + 2 H2O (R06519, EC 1.14.19.17). Catalysed by sphingolipid 4-desaturase/C4-monooxygenase: DEGS1 (115349823), DEGS2 (115352643).
5) N-Acylsphingosine => Sphingosine. N-Acylsphingosine + H2O <=> Fatty acid + Sphingosine (R01494, EC 3.5.1.23). Catalysed by alkaline ceramidase: ACER2 (115337431), ACER1 (115349316); acid ceramidase: ASAH1 (115340599); neutral ceramidase: 115348229.

[Lactosylceramide biosynthesis (module M00066, complete in this genome)]
1) N-Acylsphingosine => Glucosylceramide. UDP-glucose + N-Acylsphingosine <=> UDP + Glucosylceramide (R01497, EC 2.4.1.80). Catalysed by ceramide glucosyltransferase: UGCG (115336950).
2) Glucosylceramide => Lactosylceramide. Glucosylceramide + UDP-alpha-D-galactose <=> Lactosylceramide + UDP (R03354, EC 2.4.1.274). Catalysed by beta-1,4-galactosyltransferase 6: B4GALT6 (115340417); beta-1,4-galactosyltransferase 5: B4GALT5 (115339725).

[Sphingosine degradation (module M00100, complete in this genome)]
1) Sphingosine => Sphingosine 1-phosphate. Sphingosine + ATP <=> Sphingosine 1-phosphate + ADP (R01926, EC 2.7.1.91). Catalysed by sphingosine kinase: SPHK1 (115341172).
2) Sphingosine 1-phosphate => Ethanolamine phosphate. Sphingosine 1-phosphate <=> Ethanolamine phosphate + Hexadecenal (R06516, EC 4.1.2.27). Catalysed by sphinganine-1-phosphate aldolase: SGPL1 (115348224).

[Sulfoglycolipids biosynthesis, ceramide/1-alkyl-2-acylglycerol => sulfatide/seminolipid (module M00067, complete in this genome)]
1) N-Acylsphingosine => Galactosylceramide. UDP-alpha-D-galactose + N-Acylsphingosine <=> UDP + Galactosylceramide (R01500, EC 2.4.1.47). Catalysed by ceramide galactosyltransferase: UGT8 (115344526), 115348607.
2) Galactosylceramide => Sulfatide. 3'-Phosphoadenylyl sulfate + Galactosylceramide <=> Adenosine 3',5'-bisphosphate + Sulfatide (R04017, EC 2.8.2.11). Catalysed by galactosylceramide sulfotransferase: GAL3ST1 (115346484).
3) New starting compound: 1-Alkyl-2-acylglycerol => Galactosyl-1-alkyl-2-acylglycerol. 1-Alkyl-2-acylglycerol + UDP-alpha-D-galactose <=> Galactosyl-1-alkyl-2-acylglycerol + UDP (R10804, EC 2.4.1.47). Catalysed by ceramide galactosyltransferase: UGT8, 115348607.
4) Galactosyl-1-alkyl-2-acylglycerol => Seminolipid. 3'-Phosphoadenylyl sulfate + Galactosyl-1-alkyl-2-acylglycerol <=> Adenosine 3',5'-bisphosphate + Seminolipid (R10805, EC 2.8.2.11). Catalysed by galactosylceramide sulfotransferase: GAL3ST1.

[Further reactions]
* Dihydroceramide => Sphinganine. Dihydroceramide + H2O <=> Fatty acid + Sphinganine (R06518, EC 3.5.1.23). Catalysed by dihydroceramidase: ACER3 (115353419); acid ceramidase: ASAH1; neutral ceramidase: 115348229.
* Sphinganine => Sphinganine 1-phosphate. ATP + Sphinganine <=> ADP + Sphinganine 1-phosphate (R02976, EC 2.7.1.91). Catalysed by sphingosine kinase: SPHK1.
* Sphinganine 1-phosphate => Ethanolamine phosphate. Sphinganine 1-phosphate <=> Ethanolamine phosphate + Hexadecanal (R02464, EC 4.1.2.27). Catalysed by sphinganine-1-phosphate aldolase: SGPL1.
* Sphinganine 1-phosphate => Sphinganine. Sphinganine 1-phosphate + H2O <=> Sphinganine + Orthophosphate (R06520, EC 3.1.3.4). Catalysed by phospholipid phosphatase: PLPP1 (115336460), PLPP3 (115348782), PLPP2 (115349448); sphingosine-1-phosphate phosphatase 1: SGPP1 (115336220); sphingosine-1-phosphate phosphotase 2: SGPP2 (115347624).
* Phytoceramide => Phytosphingosine. Phytoceramide + H2O <=> Fatty acid + Phytosphingosine (R06528, EC 3.5.1.23). Catalysed by acid ceramidase: ASAH1; neutral ceramidase: 115348229.
* N-Acylsphingosine => Ceramide 1-phosphate. ATP + N-Acylsphingosine <=> ADP + Ceramide 1-phosphate (R01495, EC 2.7.1.138). Catalysed by ceramide kinase: CERK (115341323).
* Ceramide 1-phosphate => N-Acylsphingosine. Ceramide 1-phosphate + H2O <=> N-Acylsphingosine + Orthophosphate (R06522, EC 3.1.3.4). Catalysed by phospholipid phosphatase: PLPP1, PLPP3, PLPP2; sphingosine-1-phosphate phosphatase 1: SGPP1; sphingosine-1-phosphate phosphotase 2: SGPP2.
* Galactosylceramide => N-Acylsphingosine. Galactosylceramide + H2O <=> D-Galactose + N-Acylsphingosine (R03617, EC 3.2.1.46). Catalysed by galactosylceramidase: GALC (115333758).
* Sphingomyelin => N-Acylsphingosine. Sphingomyelin + H2O <=> N-Acylsphingosine + Choline phosphate (R02541, EC 3.1.4.12). Catalysed by sphingomyelin phosphodiesterase: SMPD1 (115353280); sphingomyelin phosphodiesterase 2: SMPD2 (115334819); sphingomyelin phosphodiesterase 3: 115340391, SMPD3 (115346270); sphingomyelin phosphodiesterase 4: SMPD4 (115346031); ectonucleotide pyrophosphatase/phosphodiesterase family member 7: ENPP7 (115341310).
* N-Acylsphingosine <=> Sphingomyelin. N-Acylsphingosine + Phosphatidylcholine <=> Sphingomyelin + 1,2-Diacyl-sn-glycerol (R08969, EC 2.7.8.27). Catalysed by sphingomyelin synthase / ceramide phosphoethanolamine synthase / phosphatidylethanolamine phospholipase C: SGMS2 (115340651), SGMS1 (115348159).
* N-Acylsphingosine => Ceramide phosphoethanolamine. Phosphatidylethanolamine + N-Acylsphingosine <=> Ceramide phosphoethanolamine + 1,2-Diacyl-sn-glycerol (R13541, EC 2.7.8.48). Catalysed by sphingomyelin synthase / ceramide phosphoethanolamine synthase / phosphatidylethanolamine phospholipase C: SGMS2, SGMS1; ceramide phosphoethanolamine synthase / phosphatidylethanolamine phospholipase C: SAMD8 (115348158).
* Digalactosylceramide => Galactosylceramide. Digalactosylceramide + H2O <=> Galactosylceramide + D-Galactose (R04019, EC 3.2.1.22). Catalysed by alpha-galactosidase: GLA (115333866).
* Sulfatide => Galactosylceramide. Sulfatide + H2O <=> Galactosylceramide + Sulfate (R04856, EC 3.1.6.8). Catalysed by arylsulfatase A: ARSA (115341356).
* Digalactosylceramide => Digalactosylceramide sulfate. 3'-Phosphoadenylyl sulfate + Digalactosylceramide <=> Adenosine 3',5'-bisphosphate + Digalactosylceramide sulfate (R05105, EC 2.8.2.11). Catalysed by galactosylceramide sulfotransferase: GAL3ST1.
* Sphingosine => N-Acylsphingosine. Acyl-CoA + Sphingosine <=> CoA + N-Acylsphingosine (R01496, EC 2.3.1.291, 2.3.1.297, 2.3.1.298, 2.3.1.299). Catalysed by sphingoid base N-stearoyltransferase: CERS1; sphingoid base N-palmitoyltransferase: CERS6, CERS5; very-long-chain ceramide synthase: CERS2, 115349332; very-long-chain ceramide synthase / ultra-long-chain ceramide synthase: CERS3.
* Sphingosine => Psychosine. UDP-alpha-D-galactose + Sphingosine <=> UDP + Psychosine (R01928, EC 2.4.1.47). Catalysed by ceramide galactosyltransferase: UGT8, 115348607.
* Psychosine => Sphingosine. Psychosine + H2O <=> D-Galactose + Sphingosine (R13179, EC 3.2.1.46). Catalysed by galactosylceramidase: GALC.
* Glucosylceramide => N-Acylsphingosine. Glucosylceramide + H2O <=> D-Glucose + N-Acylsphingosine (R01498, EC 3.2.1.45). Catalysed by glucosylceramidase: 115346293, 115346296; non-lysosomal glucosylceramidase: GBA2 (115337085).
* Lactosylceramide => Glucosylceramide. Lactosylceramide + H2O <=> Glucosylceramide + D-Galactose (R03355, EC 3.2.1.23). Catalysed by beta-galactosidase: GLB1 (115339236).
* Lactosylceramide => Lactosylceramide sulfate. 3'-Phosphoadenylyl sulfate + Lactosylceramide <=> Adenosine 3',5'-bisphosphate + Lactosylceramide sulfate (R12960, EC 2.8.2.11). Catalysed by galactosylceramide sulfotransferase: GAL3ST1.
* Lactosylceramide sulfate => Lactosylceramide. Lactosylceramide sulfate + H2O <=> Lactosylceramide + Sulfate (R12961, EC 3.1.6.8). Catalysed by arylsulfatase A: ARSA.
* Gangliotriaosylceramide-II3 sulfate => Lactosylceramide sulfate. Gangliotriaosylceramide-II3 sulfate + H2O <=> Lactosylceramide sulfate + N-Acetyl-D-galactosamine (R12963, EC 3.2.1.52). Catalysed by hexosaminidase: HEXB (115336462), HEXA (115341890).
* Sphingosine 1-phosphate => Sphingosine. Sphingosine 1-phosphate + H2O <=> Sphingosine + Orthophosphate (R06521, EC 3.1.3.4). Catalysed by phospholipid phosphatase: PLPP1, PLPP3, PLPP2; sphingosine-1-phosphate phosphatase 1: SGPP1; sphingosine-1-phosphate phosphotase 2: SGPP2.
* GM4 => Galactosylceramide. Galactosylceramide + N-Acetylneuraminate <=> GM4 + H2O (R04018, EC 3.2.1.18). Catalysed by sialidase-2/3/4: NEU4 (115347015), NEU2 (115347265), NEU3 (115353519).
* Globoside => alpha-D-Galactosyl-(1->4)-beta-D-galactosyl-(1->4)-beta-D-glucosyl-(1<->1)-ceramide. alpha-D-Galactosyl-(1->4)-beta-D-galactosyl-(1->4)-beta-D-glucosyl-(1<->1)-ceramide + N-Acetyl-D-galactosamine <=> Globoside + H2O (R04184, EC 3.2.1.52). Catalysed by hexosaminidase: HEXB, HEXA.
* alpha-D-Galactosyl-(1->4)-beta-D-galactosyl-(1->4)-beta-D-glucosyl-(1<->1)-ceramide => Lactosylceramide. alpha-D-Galactosyl-(1->4)-beta-D-galactosyl-(1->4)-beta-D-glucosyl-(1<->1)-ceramide + H2O <=> D-Galactose + Lactosylceramide (R03618, EC 3.2.1.22). Catalysed by alpha-galactosidase: GLA.
* D-Galactosyl-N-acetyl-D-galactosaminyl-(N-acetylneuraminyl)-D-galactosyl-D-glucosylceramide => N-Acetyl-D-galactosaminyl-(N-acetylneuraminyl)-D-galactosyl-D-glucosylceramide. D-Galactosyl-N-acetyl-D-galactosaminyl-(N-acetylneuraminyl)-D-galactosyl-D-glucosylceramide + H2O <=> N-Acetyl-D-galactosaminyl-(N-acetylneuraminyl)-D-galactosyl-D-glucosylceramide + D-Galactose (R04633, EC 3.2.1.23). Catalysed by beta-galactosidase: GLB1.
* N-Acetyl-D-galactosaminyl-(N-acetylneuraminyl)-D-galactosyl-D-glucosylceramide => GM3. N-Acetyl-D-galactosaminyl-(N-acetylneuraminyl)-D-galactosyl-D-glucosylceramide + H2O <=> GM3 + N-Acetyl-D-galactosamine (R04586, EC 3.2.1.52). Catalysed by hexosaminidase: HEXB, HEXA.
* GM3 => Lactosylceramide. Lactosylceramide + N-Acetylneuraminate <=> GM3 + H2O (R03491, EC 3.2.1.18). Catalysed by sialidase-2/3/4: NEU4, NEU2, NEU3.
* GA1 => GA2. GA1 + H2O <=> GA2 + D-Galactose (R05112, EC 3.2.1.23). Catalysed by beta-galactosidase: GLB1.
* GA2 => Lactosylceramide. GA2 + H2O <=> Lactosylceramide + N-Acetyl-D-galactosamine (R03492, EC 3.2.1.52). Catalysed by hexosaminidase: HEXB, HEXA.
* D-Glucosylsphingosine => Sphingosine. D-Glucosylsphingosine + H2O <=> D-Glucose + Sphingosine (R13178, EC 3.2.1.45). Catalysed by glucosylceramidase: 115346293, 115346296; non-lysosomal glucosylceramidase: GBA2.

[Other genes on the map]
* GM2A (115334333): ganglioside GM2 activator [K12383]
* 115347999: prosaposin isoform X1 [K12382]
* 115348210: prosaposin-like isoform X2 [K12382]

[Modules complete in this genome]
* Lactosylceramide biosynthesis (M00066)
* Sphingosine biosynthesis (M00099)
* Sphingosine degradation (M00100)
* Sulfoglycolipids biosynthesis, ceramide/1-alkyl-2-acylglycerol => sulfatide/seminolipid (M00067)
* Ceramide biosynthesis (M00094)
